Pathway: Folate biosynthesis - Tuber melanosporum
KEGG pathway tml00790
Organism: Tuber melanosporum (Eukaryotes > Fungi > Ascomycetes > Pezizomycetes)
Projected from a reference pathway through KEGG orthologs, so not all of it need apply to this organism.
Class: Metabolism > Metabolism of cofactors and vitamins

[Molybdenum cofactor biosynthesis, GTP => molybdenum cofactor (module M00880, complete in this genome)]
(1) GTP => (8S)-3',8-Cyclo-7,8-dihydroguanosine 5'-triphosphate. GTP + S-Adenosyl-L-methionine + Reduced acceptor <=> (8S)-3',8-Cyclo-7,8-dihydroguanosine 5'-triphosphate + 5'-Deoxyadenosine + L-Methionine + Acceptor (R09394, EC 4.1.99.22). Catalysed by GTP 3',8-cyclase: GSTUM_00008510001.
(2) (8S)-3',8-Cyclo-7,8-dihydroguanosine 5'-triphosphate => Precursor Z. (8S)-3',8-Cyclo-7,8-dihydroguanosine 5'-triphosphate + H2O <=> Precursor Z + Diphosphate (R11372, EC 4.6.1.17). Catalysed by cyclic pyranopterin monophosphate synthase: GSTUM_00008511001.
(3) Precursor Z => Molybdopterin. Precursor Z + 2 Thiocarboxy-[sulfur-carrier protein] <=> Molybdopterin + 2 Sulfur-carrier protein (R09395, EC 2.8.1.12). Catalysed by molybdopterin synthase catalytic subunit: GSTUM_00008216001.
(4) Molybdopterin => Adenylated molybdopterin. ATP + Molybdopterin <=> Diphosphate + Adenylated molybdopterin (R09726, EC 2.7.7.75). Catalysed by gephyrin: GSTUM_00004678001.
(5) Adenylated molybdopterin => Molybdoenzyme molybdenum cofactor. Adenylated molybdopterin + Molybdate <=> Molybdoenzyme molybdenum cofactor + AMP + H2O (R09735, EC 2.10.1.1). Catalysed by gephyrin: GSTUM_00004678001.

[Tetrahydrofolate biosynthesis, GTP => THF (module M00126, partly present)]
(1) GTP => Formamidopyrimidine nucleoside triphosphate. GTP + H2O <=> Formamidopyrimidine nucleoside triphosphate (R00428, EC 3.5.4.16). Catalysed by GTP cyclohydrolase IA: GSTUM_00001086001, GSTUM_00006340001.
(2) Formamidopyrimidine nucleoside triphosphate => 2,5-Diaminopyrimidine nucleoside triphosphate. Formamidopyrimidine nucleoside triphosphate + H2O <=> 2,5-Diaminopyrimidine nucleoside triphosphate + Formate (R05046, EC 3.5.4.16). Catalysed by GTP cyclohydrolase IA: GSTUM_00001086001, GSTUM_00006340001.
(3) 2,5-Diaminopyrimidine nucleoside triphosphate <=> 2,5-Diamino-6-(5'-triphosphoryl-3',4'-trihydroxy-2'-oxopentyl)-amino-4-oxopyrimidine (R05048, EC 3.5.4.16). Catalysed by GTP cyclohydrolase IA: GSTUM_00001086001, GSTUM_00006340001.
(4) 2,5-Diamino-6-(5'-triphosphoryl-3',4'-trihydroxy-2'-oxopentyl)-amino-4-oxopyrimidine => 7,8-Dihydroneopterin 3'-triphosphate. 7,8-Dihydroneopterin 3'-triphosphate + H2O <=> 2,5-Diamino-6-(5'-triphosphoryl-3',4'-trihydroxy-2'-oxopentyl)-amino-4-oxopyrimidine (R04639, EC 3.5.4.16). Catalysed by GTP cyclohydrolase IA: GSTUM_00001086001, GSTUM_00006340001.
(5) 7,8-Dihydroneopterin 3'-triphosphate => Dihydroneopterin phosphate. Reaction R04638. No gene is listed for this step.
(6) Dihydroneopterin phosphate => 7,8-Dihydroneopterin. Reaction R04621. No gene is listed for this step.
  Alternative to steps 5-6: 7,8-Dihydroneopterin 3'-triphosphate => 7,8-Dihydroneopterin. 7,8-Dihydroneopterin 3'-triphosphate + 3 H2O <=> 7,8-Dihydroneopterin + 3 Orthophosphate (R04620, EC 3.1.3.1). Catalysed by alkaline phosphatase: GSTUM_00000323001, GSTUM_00004737001; alkaline phosphatase D: GSTUM_00000660001.
(7) 7,8-Dihydroneopterin => 6-(Hydroxymethyl)-7,8-dihydropterin. 7,8-Dihydroneopterin <=> Glycolaldehyde + 6-(Hydroxymethyl)-7,8-dihydropterin (R03504, EC 4.1.2.25). Catalysed by dihydroneopterin aldolase / 2-amino-4-hydroxy-6-hydroxymethyldihydropteridine diphosphokinase / dihydropteroate synthase: GSTUM_00011612001.
(8) 6-(Hydroxymethyl)-7,8-dihydropterin => 6-Hydroxymethyl-7,8-dihydropterin diphosphate. ATP + 6-(Hydroxymethyl)-7,8-dihydropterin <=> AMP + 6-Hydroxymethyl-7,8-dihydropterin diphosphate (R03503, EC 2.7.6.3). Catalysed by dihydroneopterin aldolase / 2-amino-4-hydroxy-6-hydroxymethyldihydropteridine diphosphokinase / dihydropteroate synthase: GSTUM_00011612001.
(9) From the product of step 7: 6-(Hydroxymethyl)-7,8-dihydropterin => Dihydropteroate. 6-(Hydroxymethyl)-7,8-dihydropterin + 4-Aminobenzoate <=> Dihydropteroate + H2O (R03066, EC 2.5.1.15). Catalysed by dihydroneopterin aldolase / 2-amino-4-hydroxy-6-hydroxymethyldihydropteridine diphosphokinase / dihydropteroate synthase: GSTUM_00011612001.
(10) From the product of step 8: 6-Hydroxymethyl-7,8-dihydropterin diphosphate => Dihydropteroate. 6-Hydroxymethyl-7,8-dihydropterin diphosphate + 4-Aminobenzoate <=> Diphosphate + Dihydropteroate (R03067, EC 2.5.1.15). Catalysed by dihydroneopterin aldolase / 2-amino-4-hydroxy-6-hydroxymethyldihydropteridine diphosphokinase / dihydropteroate synthase: GSTUM_00011612001.
(11) Dihydropteroate => Dihydrofolate. ATP + Dihydropteroate + L-Glutamate <=> ADP + Orthophosphate + Dihydrofolate (R02237, EC 6.3.2.12, 6.3.2.17). Catalysed by folylpolyglutamate synthase: GSTUM_00007110001; dihydrofolate synthase: GSTUM_00003931001.
(12) Dihydrofolate <=> Tetrahydrofolate. Tetrahydrofolate + NAD+ <=> Dihydrofolate + NADH + H+ (R00936, EC 1.5.1.3). Catalysed by dihydrofolate reductase: GSTUM_00010215001. Alternatively: Tetrahydrofolate + NADP+ <=> Dihydrofolate + NADPH + H+ (R00939, EC 1.5.1.3). Catalysed by dihydrofolate reductase: GSTUM_00010215001.

[Further reactions]
  GTP => 2,5-Diamino-6-(5-phospho-D-ribosylamino)pyrimidin-4(3H)-one. GTP + 4 H2O <=> Formate + 2,5-Diamino-6-(5-phospho-D-ribosylamino)pyrimidin-4(3H)-one + 2 Orthophosphate (R00425, EC 3.5.4.25). Catalysed by GTP cyclohydrolase II: GSTUM_00008617001.
  Dihydrofolate <=> Folate. Dihydrofolate + NAD+ <=> Folate + NADH + H+ (R02235, EC 1.5.1.3). Catalysed by dihydrofolate reductase: GSTUM_00010215001.
  Folate => Tetrahydrofolate. Tetrahydrofolate + 2 NAD+ <=> Folate + 2 NADH + 2 H+ (R00937, EC 1.5.1.3). Catalysed by dihydrofolate reductase: GSTUM_00010215001.
  Tetrahydrofolate <=> THF-L-glutamate. ATP + Tetrahydrofolate + L-Glutamate <=> ADP + Orthophosphate + THF-L-glutamate (R00942, EC 6.3.2.17). Catalysed by folylpolyglutamate synthase: GSTUM_00007110001.
  Folate => Tetrahydrofolate. Tetrahydrofolate + 2 NADP+ <=> Folate + 2 NADPH + 2 H+ (R00940, EC 1.5.1.3). Catalysed by dihydrofolate reductase: GSTUM_00010215001.
  Dihydrofolate <=> Folate. Dihydrofolate + NADP+ <=> Folate + NADPH + H+ (R02236, EC 1.5.1.3). Catalysed by dihydrofolate reductase: GSTUM_00010215001.
  6-Pyruvoyltetrahydropterin => 6-Lactoyl-5,6,7,8-tetrahydropterin. 6-Lactoyl-5,6,7,8-tetrahydropterin + NADP+ <=> 6-Pyruvoyltetrahydropterin + NADPH + H+ (R04285, EC 1.1.1.184). Catalysed by carbonyl reductase 1: GSTUM_00010330001.
  4a-Hydroxytetrahydrobiopterin => Dihydrobiopterin. 4a-Hydroxytetrahydrobiopterin <=> Dihydrobiopterin + H2O (R04734, EC 4.2.1.96). Catalysed by 4a-hydroxytetrahydrobiopterin dehydratase: GSTUM_00012066001.
  7,8-Dihydrobiopterin => Tetrahydrobiopterin. Tetrahydrobiopterin + NADP+ <=> 7,8-Dihydrobiopterin + NADPH + H+ (R11765, EC 1.5.1.3). Catalysed by dihydrofolate reductase: GSTUM_00010215001.
  Sepiapterin => 7,8-Dihydrobiopterin. 7,8-Dihydrobiopterin + NADP+ <=> Sepiapterin + NADPH + H+ (R02975, EC 1.1.1.184). Catalysed by carbonyl reductase 1: GSTUM_00010330001.
  Molybdoenzyme molybdenum cofactor => Thio-molybdenum cofactor. Molybdoenzyme molybdenum cofactor + L-Cysteine + Reduced acceptor + H+ <=> Thio-molybdenum cofactor + L-Alanine + H2O + Acceptor (R11583, EC 2.8.1.9). Catalysed by molybdenum cofactor sulfurtransferase: GSTUM_00001509001, GSTUM_00008546001.
  Chorismate => 4-Amino-4-deoxychorismate. Chorismate + L-Glutamine <=> 4-Amino-4-deoxychorismate + L-Glutamate (R01716, EC 2.6.1.85). Catalysed by para-aminobenzoate synthetase: GSTUM_00006093001.
  4-Amino-4-deoxychorismate => 4-Aminobenzoate. 4-Amino-4-deoxychorismate <=> 4-Aminobenzoate + Pyruvate (R05553, EC 4.1.3.38). Catalysed by 4-amino-4-deoxychorismate lyase: GSTUM_00001036001, GSTUM_00006383001.
  THF-polyglutamate <=> THF-polyglutamate. ATP + THF-polyglutamate(n) + L-Glutamate <=> ADP + Orthophosphate + THF-polyglutamate(n+1) (R04241, EC 6.3.2.17). Catalysed by folylpolyglutamate synthase: GSTUM_00007110001.

[Modules complete in this genome]
  Molybdenum cofactor biosynthesis, GTP => molybdenum cofactor (M00880)
